# Fanconi anemia pathway - Prunus avium (sweet cherry)
KEGG pathway pavi03460
Organism: Prunus avium (sweet cherry) (Eukaryotes > Plants > Eudicots > Rose family)
Genes are placed on KEGG's reference pathway by orthology. The organism may not use every step.
Class: Genetic Information Processing > Replication and repair

## Interactions and regulation (reference wiring, genes placed by orthology)
* ATR phosphorylates FANCM and 110750298 [FANCI].
* FANCM binds 110757451 [APITD1]/110751501 [STRA13].
* LRS1 inhibits 110746195 [FANCL]/110747625 [FANCL].
* EMB2423 activates ATR.
* The complex of FANCM + 110746195 [FANCL]/110747625 [FANCL] + 110768302 [UBE2T] + 110757451 [APITD1]/110751501 [STRA13] ubiquitinates 110750298 [FANCI] and 110755665 [FANCD2].
* 110755665 [FANCD2] activates 110762693 [BRCA2] and 110747483 [FAN1].
* 110762693 [BRCA2] activates RAD51.
* 110747483 [FAN1] activates the complex of MLH1 + PMS1.
* The complex of RECQL3/110761047 [BLM] + RMI1 + 110755306 [RMI2] + TOP3A/110749045 [TOP3] binds FANCM and RPA1A group (RPA1A, RPA70B, RPA2, 110768275 [RFA1], 110753421 [RFA2], 110744292 [RPA3], 110744782 [RPA3]).
* 110768166 [BRIP1] binds 110762693 [BRCA2].
* 110768166 [BRIP1] activates the complex of MLH1 + PMS1.
* 110762693 [BRCA2] activates RAD51C.

## Genes
* ATR (110753797): serine/threonine-protein kinase ATR [K06640; EC 2.7.11.1]
* FANCM (110745392): DEAD-box ATP-dependent RNA helicase FANCM isoform X1 [K10896]
* 110757451: protein MHF1 homolog [K11511]
* 110751501: protein MHF2 homolog [K15360]
* EMB2423 (110752161): uncharacterized protein LOC110752161 [K11137]
* 110746195: E3 ubiquitin-protein ligase FANCL-like [K10606; EC 2.3.2.27]
* 110747625: E3 ubiquitin-protein ligase FANCL-like isoform X1 [K10606; EC 2.3.2.27]
* LRS1 (110759726): WD repeat-containing protein 48 [K15361]
* 110768302: uncharacterized protein LOC110768302 [K13960; EC 2.3.2.23]
* 110750298: Fanconi anemia group I protein [K10895]
* 110755665: Fanconi anemia group D2 protein homolog [K10891]
* 110762693: LOW QUALITY PROTEIN: protein BREAST CANCER SUSCEPTIBILITY 2 homolog B-like [K08775]
* RAD51C (110749199): DNA repair protein RAD51 homolog 3 isoform X1 [K10870]
* RAD51 (110749132): DNA repair protein RAD51 homolog [K04482]
* 110768166: Fanconi anemia group J protein homolog [K15362; EC 5.6.2.3]
* 110747483: fanconi-associated nuclease 1 homolog isoform X1 [K15363; EC 3.1.21.-, 3.1.4.1]
* MLH1 (110767094): DNA mismatch repair protein MLH1 isoform X1 [K08734]
* PMS1 (110761840): DNA mismatch repair protein PMS1 isoform X1 [K10858]
* REV1 (110767960): DNA repair protein REV1 isoform X1 [K03515; EC 2.7.7.-]
* 110759771: DNA polymerase zeta catalytic subunit isoform X1 [K02350; EC 2.7.7.7]
* POLH (110768190): DNA polymerase eta isoform X1 [K03509; EC 2.7.7.7]
* 110763673: DNA polymerase kappa isoform X1 [K03511; EC 2.7.7.7]
* RMI1 (110760363): recQ-mediated genome instability protein 1 [K10990]
* 110755306: recQ-mediated genome instability protein 2 isoform X1 [K15365]
* 110749045: DNA topoisomerase 3-beta isoform X1 [K03165; EC 5.6.2.1]
* TOP3A (110754242): DNA topoisomerase 3-alpha isoform X1 [K03165; EC 5.6.2.1]
* RECQL3 (110749189): ATP-dependent DNA helicase Q-like 3 isoform X1 [K10901; EC 5.6.2.4]
* 110761047: ATP-dependent DNA helicase Q-like 4A isoform X1 [K10901; EC 5.6.2.4]
* RPA1A (110749279): LOW QUALITY PROTEIN: replication protein [K07466]
* RPA70B (110753318): replication protein [K07466]
* 110768275: replication protein [K07466]
* 110753421: replication protein [K10739]
* RPA2 (110774535): replication protein [K10739]
* 110744292: replication protein [K10740]
* 110744782: replication protein [K10740]
* 110752491: crossover junction endonuclease MUS81-like isoform X1 [K08991; EC 3.1.22.-]
* 110763834: crossover junction endonuclease MUS81-like [K08991; EC 3.1.22.-]
* 110771860: crossover junction endonuclease EME1B-like isoform X1 [K10882; EC 3.1.22.-]
* UVH1 (110756441): DNA repair endonuclease UVH1 isoform X1 [K10848; EC 3.1.-.-]
* ERCC1 (110759682): DNA excision repair protein ERCC-1 isoform X1 [K10849]
* 110751723: uncharacterized protein LOC110751723 isoform X1 [K15078; EC 3.6.1.-]
* 110753887: uncharacterized protein LOC110753887 [K15078; EC 3.6.1.-]
* 110753890: uncharacterized protein LOC110753890 [K15078; EC 3.6.1.-]
* 110763767: structure-specific endonuclease subunit SLX1 homolog [K15078; EC 3.6.1.-]
* 110766578: uncharacterized protein LOC110766578 [K15078; EC 3.6.1.-]
* 110772328: structure-specific endonuclease subunit slx1 [K15078; EC 3.6.1.-]
